Organism: Roseovarius marisflavi. Proteins placed by automatic annotation (unreviewed entries).

Sub-pathway: XMP from IMP
Step 1 of 1: IMP dehydrogenase (EC 1.1.1.205). Genes: guaB (SAMN05444414_11186, A0A1M6ZWL5)
  IMP + NAD(+) + H2O = XMP + NADH + H(+) [RHEA:11708]

Pathway: XMP biosynthesis via de novo pathway (purine metabolism) in Roseovarius marisflavi.
